Organism: Thermasporomyces composti. Proteins placed by automatic annotation (unreviewed entries).

Member: D-alanine--D-alanine ligase (EC 6.3.2.4). Genes: ddl (DFJ64_1887, A0A3D9V4T9), ddl (DFJ64_0606, A0A3D9VAR0)
  2 D-alanine + ATP = D-alanyl-D-alanine + ADP + phosphate + H(+) [RHEA:11224]
Member: UDP-N-acetylmuramate dehydrogenase (EC 1.3.1.98). Genes: murB (DFJ64_2731, A0A3D9V694)
  UDP-N-acetyl-alpha-D-muramate + NADP(+) = UDP-N-acetyl-3-O-(1-carboxyvinyl)-alpha-D-glucosamine + NADPH + H(+) [RHEA:12248]
Member: glutamate racemase (EC 5.1.1.3). Genes: murI (DFJ64_3096, A0A3D9VBU0)
  L-glutamate = D-glutamate [RHEA:12813]
Member: UDP-N-acetylmuramoyl-L-alanine--D-glutamate ligase (EC 6.3.2.9). Genes: murD (DFJ64_2332, A0A3D9V5U9), murD (DFJ64_0180, A0A3D9V9H7)
  UDP-N-acetyl-alpha-D-muramoyl-L-alanine + D-glutamate + ATP = UDP-N-acetyl-alpha-D-muramoyl-L-alanyl-D-glutamate + ADP + phosphate + H(+) [RHEA:16429]
Member: UDP-N-acetylglucosamine 1-carboxyvinyltransferase (EC 2.5.1.7). Genes: murA (DFJ64_0771, A0A3D9V0S6), murA (DFJ64_0772, A0A3D9V3X7)
  phosphoenolpyruvate + UDP-N-acetyl-alpha-D-glucosamine = UDP-N-acetyl-3-O-(1-carboxyvinyl)-alpha-D-glucosamine + phosphate [RHEA:18681]
Member: UDP-N-acetylmuramate--L-alanine ligase (EC 6.3.2.8). Genes: murC (DFJ64_0177, A0A3D9VBZ5)
  UDP-N-acetyl-alpha-D-muramate + L-alanine + ATP = UDP-N-acetyl-alpha-D-muramoyl-L-alanine + ADP + phosphate + H(+) [RHEA:23372]
Member: UDP-N-acetylmuramoyl-L-alanyl-D-glutamate--2,6-diaminopimelate ligase (EC 6.3.2.13). Genes: murE (DFJ64_0183, A0A3D9UZX1)
  UDP-N-acetyl-alpha-D-muramoyl-L-alanyl-D-glutamate + meso-2,6-diaminopimelate + ATP = UDP-N-acetyl-alpha-D-muramoyl-L-alanyl-gamma-D-glutamyl-meso-2,6-diaminopimelate + ADP + phosphate + H(+) [RHEA:23676]
Member: UDP-N-acetylmuramoyl-tripeptide--D-alanyl-D-alanine ligase (EC 6.3.2.10). Genes: murF (DFJ64_0182, A0A3D9V063)
  D-alanyl-D-alanine + UDP-N-acetyl-alpha-D-muramoyl-L-alanyl-gamma-D-glutamyl-meso-2,6-diaminopimelate + ATP = UDP-N-acetyl-alpha-D-muramoyl-L-alanyl-gamma-D-glutamyl-meso-2,6-diaminopimeloyl-D-alanyl-D-alanine + ADP + phosphate + H(+) [RHEA:28374]
Member: phospho-N-acetylmuramoyl-pentapeptide-transferase (EC 2.7.8.13). Genes: mraY (DFJ64_0181, A0A3D9V6Z7)
  UDP-N-acetyl-alpha-D-muramoyl-L-alanyl-gamma-D-glutamyl-meso-2,6-diaminopimeloyl-D-alanyl-D-alanine + di-trans,octa-cis-undecaprenyl phosphate = di-trans,octa-cis-undecaprenyl diphospho-N-acetyl-alpha-D-muramoyl-L-alanyl-D-glutamyl-meso-2,6-diaminopimeloyl-D-alanyl-D-alanine + UMP [RHEA:28386]
Member: undecaprenyldiphospho-muramoylpentapeptide beta-N-acetylglucosaminyltransferase (EC 2.4.1.227). Genes: murG (DFJ64_0178, A0A3D9UZ49)
  di-trans,octa-cis-undecaprenyl diphospho-N-acetyl-alpha-D-muramoyl-L-alanyl-D-glutamyl-meso-2,6-diaminopimeloyl-D-alanyl-D-alanine + UDP-N-acetyl-alpha-D-glucosamine = di-trans,octa-cis-undecaprenyl diphospho-[N-acetyl-alpha-D-glucosaminyl-(1->4)]-N-acetyl-alpha-D-muramoyl-L-alanyl-D-glutamyl-meso-2,6-diaminopimeloyl-D-alanyl-D-alanine + UDP + H(+) [RHEA:31227]
Member: lipid II isoglutaminyl synthase (glutamine-hydrolyzing) (EC 6.3.5.13); glutaminase (EC 3.5.1.2). Genes: gatD (DFJ64_3072, A0A3D9V8K4)
  beta-D-GlcNAc-(1->4)-Mur2Ac(oyl-L-Ala-gamma-D-Glu-L-Lys-D-Ala-D-Ala)-di-trans,octa-cis-undecaprenyl diphosphate + L-glutamine + ATP + H2O = beta-D-GlcNAc-(1->4)-Mur2Ac(oyl-L-Ala-D-isoglutaminyl-L-Lys-D-Ala-D-Ala)-di-trans,octa-cis-undecaprenyl diphosphate + L-glutamate + ADP + phosphate + H(+) [RHEA:57928]
  L-glutamine + H2O = L-glutamate + NH4(+) [RHEA:15889]
Member: lipid II isoglutaminyl synthase (glutamine-hydrolyzing) (EC 6.3.5.13). Genes: murT (DFJ64_3071, A0A3D9VER3)
  beta-D-GlcNAc-(1->4)-Mur2Ac(oyl-L-Ala-gamma-D-Glu-L-Lys-D-Ala-D-Ala)-di-trans,octa-cis-undecaprenyl diphosphate + L-glutamine + ATP + H2O = beta-D-GlcNAc-(1->4)-Mur2Ac(oyl-L-Ala-D-isoglutaminyl-L-Lys-D-Ala-D-Ala)-di-trans,octa-cis-undecaprenyl diphosphate + L-glutamate + ADP + phosphate + H(+) [RHEA:57928]
  beta-D-GlcNAc-(1->4)-Mur2Ac(oyl-L-Ala-gamma-D-O-P-Glu-L-Lys-D-Ala-D-Ala)-di-trans,octa-cis-undecaprenyl diphosphate + NH4(+) = beta-D-GlcNAc-(1->4)-Mur2Ac(oyl-L-Ala-D-isoglutaminyl-L-Lys-D-Ala-D-Ala)-di-trans,octa-cis-undecaprenyl diphosphate + phosphate + H(+) [RHEA:57932]
  beta-D-GlcNAc-(1->4)-Mur2Ac(oyl-L-Ala-gamma-D-Glu-L-Lys-D-Ala-D-Ala)-di-trans,octa-cis-undecaprenyl diphosphate + ATP = beta-D-GlcNAc-(1->4)-Mur2Ac(oyl-L-Ala-gamma-D-O-P-Glu-L-Lys-D-Ala-D-Ala)-di-trans,octa-cis-undecaprenyl diphosphate + ADP [RHEA:59488]
Other members. Genes: DFJ64_0918 (A0A3D9V1Y8), murJ (DFJ64_2197, A0A3D9V4U3), DFJ64_0267 (A0A3D9VC76), DFJ64_2685 (A0A3D9VGC9)

Pathway: peptidoglycan biosynthesis (cell wall biogenesis) in Thermasporomyces composti.
